Organism: Aequorivita viscosa. Proteins placed by automatic annotation (unreviewed entries).

Member: N-acetylmuramic acid 6-phosphate etherase (EC 4.2.1.126). Genes: murQ (SAMN04487908_1392, A0A1M6NUG9)
  N-acetyl-D-muramate 6-phosphate + H2O = N-acetyl-D-glucosamine 6-phosphate + (R)-lactate [RHEA:26410]

Pathway: N-acetylmuramate degradation (amino-sugar metabolism) in Aequorivita viscosa.
